XMP biosynthesis via de novo pathway in Monilinia vaccinii-corymbosi

Class: Purine metabolism. Proteins placed by automatic annotation (unreviewed entries).

Sub-pathway: XMP from IMP
Step 1 of 1: IMP dehydrogenase (EC 1.1.1.205). Genes: DSL72_006217 (A0A8A3PN79)
  IMP + NAD(+) + H2O = XMP + NADH + H(+) [RHEA:11708]
